Pantothenate and CoA biosynthesis - Thioflavicoccus mobilis
KEGG pathway tmb00770
Organism: Thioflavicoccus mobilis (Prokaryotes > Bacteria > other Gammaproteobacteria > Thioflavicoccus)
Derived from the reference map by orthology, which does not show that the pathway is active here.
Class: Metabolism > Metabolism of cofactors and vitamins

Coenzyme A biosynthesis, pantothenate => CoA (module M00120, complete in this genome):
1. Pantothenate => D-4'-Phosphopantothenate. ATP + Pantothenate <=> ADP + D-4'-Phosphopantothenate (R03018, EC 2.7.1.33). Catalysed by type III pantothenate kinase: Thimo_1347.
2. D-4'-Phosphopantothenate => (R)-4'-Phosphopantothenoyl-L-cysteine. CTP + D-4'-Phosphopantothenate + L-Cysteine <=> CMP + Diphosphate + (R)-4'-Phosphopantothenoyl-L-cysteine (R04231, EC 6.3.2.5). Catalysed by phosphopantothenoylcysteine decarboxylase / phosphopantothenate---cysteine ligase: Thimo_0739.
3. (R)-4'-Phosphopantothenoyl-L-cysteine => Pantetheine 4'-phosphate. (R)-4'-Phosphopantothenoyl-L-cysteine <=> Pantetheine 4'-phosphate + CO2 (R03269, EC 4.1.1.36). Catalysed by phosphopantothenoylcysteine decarboxylase / phosphopantothenate---cysteine ligase: Thimo_0739.
4. Pantetheine 4'-phosphate <=> Dephospho-CoA. ATP + Pantetheine 4'-phosphate <=> Diphosphate + Dephospho-CoA (R03035, EC 2.7.7.3). Catalysed by pantetheine-phosphate adenylyltransferase: Thimo_3626.
5. Dephospho-CoA => CoA. ATP + Dephospho-CoA <=> ADP + CoA (R00130, EC 2.7.1.24). Catalysed by dephospho-CoA kinase: Thimo_1047.

Pantothenate biosynthesis, valine/L-aspartate => pantothenate (module M00119, partly present):
1. L-Valine <=> 3-Methyl-2-oxobutanoic acid. L-Valine + 2-Oxoglutarate <=> 3-Methyl-2-oxobutanoic acid + L-Glutamate (R01214, EC 2.6.1.42). Catalysed by branched-chain amino acid aminotransferase: Thimo_1703.
2. 3-Methyl-2-oxobutanoic acid => 2-Dehydropantoate. 5,10-Methylenetetrahydrofolate + 3-Methyl-2-oxobutanoic acid + H2O <=> Tetrahydrofolate + 2-Dehydropantoate (R01226, EC 2.1.2.11). Catalysed by 3-methyl-2-oxobutanoate hydroxymethyltransferase: Thimo_3512.
3. 2-Dehydropantoate <=> (R)-Pantoate. Reaction R02472. No gene is listed for this step.
4. New starting compound: L-Aspartate => beta-Alanine. L-Aspartate <=> beta-Alanine + CO2 (R00489, EC 4.1.1.11). Catalysed by aspartate 1-decarboxylase: Thimo_3514.
5. (R)-Pantoate + beta-Alanine => Pantothenate. ATP + (R)-Pantoate + beta-Alanine <=> AMP + Diphosphate + Pantothenate (R02473, EC 6.3.2.1). Catalysed by pantoate--beta-alanine ligase: Thimo_3513.

Further reactions:
  Pantetheine 4'-phosphate <=> Dephospho-CoA. Dephospho-CoA + H2O <=> Pantetheine 4'-phosphate + AMP (R03036, EC 3.6.1.9). Catalysed by nucleoside triphosphate diphosphatase: Thimo_0737.
  CoA + Apo-[acyl-carrier protein] => Acyl-carrier protein + Adenosine 3',5'-bisphosphate. CoA + Apo-[acyl-carrier protein] <=> Adenosine 3',5'-bisphosphate + Acyl-carrier protein (R01625, EC 2.7.8.-). Catalysed by 4'-phosphopantetheinyl transferase: Thimo_0338.
  Pyruvate => (S)-2-Acetolactate. (S)-2-Acetolactate + CO2 <=> 2 Pyruvate (R00226, EC 2.2.1.6). Catalysed by acetolactate synthase I/II/III large subunit: Thimo_0382, Thimo_3614; acetolactate synthase I/III small subunit: Thimo_0383.
  (S)-2-Acetolactate => (R)-2,3-Dihydroxy-3-methylbutanoate. (R)-2,3-Dihydroxy-3-methylbutanoate + NADP+ <=> (S)-2-Acetolactate + NADPH + H+ (R04439, EC 1.1.1.86). Catalysed by ketol-acid reductoisomerase: Thimo_0384.
  (R)-2,3-Dihydroxy-3-methylbutanoate => 3-Methyl-2-oxobutanoic acid. (R)-2,3-Dihydroxy-3-methylbutanoate <=> 3-Methyl-2-oxobutanoic acid + H2O (R04441, EC 4.2.1.9). Catalysed by dihydroxy-acid dehydratase: Thimo_2371.
  Pantetheine => Pantetheine 4'-phosphate. ATP + Pantetheine <=> ADP + Pantetheine 4'-phosphate (R02971, EC 2.7.1.33). Catalysed by type III pantothenate kinase: Thimo_1347.
  N-((R)-Pantothenoyl)-L-cysteine => (R)-4'-Phosphopantothenoyl-L-cysteine. ATP + N-((R)-Pantothenoyl)-L-cysteine <=> ADP + (R)-4'-Phosphopantothenoyl-L-cysteine (R04391, EC 2.7.1.33). Catalysed by type III pantothenate kinase: Thimo_1347.

Modules complete in this genome:
  Valine/isoleucine biosynthesis, pyruvate => valine / 2-oxobutanoate => isoleucine (M00019)
  Coenzyme A biosynthesis, pantothenate => CoA (M00120)
